alpha-Linolenic acid metabolism - Rothia kristinae
KEGG pathway rkr00592
Organism: Rothia kristinae (Prokaryotes > Bacteria > Actinomycetota > Rothia)
Projected from a reference pathway through KEGG orthologs, so not all of it need apply to this organism.
Class: Metabolism > Lipid metabolism

Reactions
OPC8-CoA => trans-2-Enoyl-OPC8-CoA. OPC8-CoA + FAD <=> trans-2-Enoyl-OPC8-CoA + FADH2 (R07888, EC 1.3.3.6). Catalysed by acyl-CoA oxidase: I6G21_09355.
OPC6-CoA => trans-2-Enoyl-OPC6-CoA. OPC6-CoA + FAD <=> trans-2-Enoyl-OPC6-CoA + FADH2 (R07892, EC 1.3.3.6). Catalysed by acyl-CoA oxidase: I6G21_09355.
OPC4-CoA => trans-2-Enoyl-OPC4-CoA. OPC4-CoA + FAD <=> trans-2-Enoyl-OPC4-CoA + FADH2 (R07896, EC 1.3.3.6). Catalysed by acyl-CoA oxidase: I6G21_09355.
